L-histidine biosynthesis in Paenibacillus sabinae T27

Class: Amino-acid biosynthesis. Proteins placed by automatic annotation (unreviewed entries).

Sub-pathway: L-histidine from 5-phospho-alpha-D-ribose 1-diphosphate
Step 1 of 9: ATP phosphoribosyltransferase (EC 2.4.2.17). Genes: hisG (PSAB_00670, X4Z5L7)
  1-(5-phospho-beta-D-ribosyl)-ATP + diphosphate = 5-phospho-alpha-D-ribose 1-diphosphate + ATP [RHEA:18473]
Step 3 of 9: phosphoribosyl-AMP cyclohydrolase (EC 3.5.4.19); phosphoribosyl-ATP diphosphatase (EC 3.6.1.31). Genes: hisI (PSAB_00700, X4ZC34)
  1-(5-phospho-beta-D-ribosyl)-5'-AMP + H2O = 1-(5-phospho-beta-D-ribosyl)-5-[(5-phospho-beta-D-ribosylamino)methylideneamino]imidazole-4-carboxamide [RHEA:20049]
  1-(5-phospho-beta-D-ribosyl)-ATP + H2O = 1-(5-phospho-beta-D-ribosyl)-5'-AMP + diphosphate + H(+) [RHEA:22828]
Step 4 of 9: 1-(5-phosphoribosyl)-5-[(5-phosphoribosylamino)methylideneamino]imidazole-4-carboxamide isomerase (EC 5.3.1.16). Genes: hisA (PSAB_00690, X4ZE46)
  1-(5-phospho-beta-D-ribosyl)-5-[(5-phospho-beta-D-ribosylamino)methylideneamino]imidazole-4-carboxamide = 5-[(5-phospho-1-deoxy-D-ribulos-1-ylimino)methylamino]-1-(5-phospho-beta-D-ribosyl)imidazole-4-carboxamide [RHEA:15469]
Step 5 of 9: imidazole glycerol-phosphate synthase (EC 4.3.2.10). Genes: hisF (PSAB_00695, X4Z5M3)
  5-[(5-phospho-1-deoxy-D-ribulos-1-ylimino)methylamino]-1-(5-phospho-beta-D-ribosyl)imidazole-4-carboxamide + L-glutamine = D-erythro-1-(imidazol-4-yl)glycerol 3-phosphate + 5-amino-1-(5-phospho-beta-D-ribosyl)imidazole-4-carboxamide + L-glutamate + H(+) [RHEA:24793]
Step 5 of 9: imidazole glycerol-phosphate synthase (EC 4.3.2.10); glutaminase (EC 3.5.1.2). Genes: hisH (PSAB_00685, X4ZT77)
  5-[(5-phospho-1-deoxy-D-ribulos-1-ylimino)methylamino]-1-(5-phospho-beta-D-ribosyl)imidazole-4-carboxamide + L-glutamine = D-erythro-1-(imidazol-4-yl)glycerol 3-phosphate + 5-amino-1-(5-phospho-beta-D-ribosyl)imidazole-4-carboxamide + L-glutamate + H(+) [RHEA:24793]
  L-glutamine + H2O = L-glutamate + NH4(+) [RHEA:15889]
Step 6 of 9: imidazoleglycerol-phosphate dehydratase (EC 4.2.1.19). Genes: hisB (PSAB_00680, X4ZRH8)
  D-erythro-1-(imidazol-4-yl)glycerol 3-phosphate = 3-(imidazol-4-yl)-2-oxopropyl phosphate + H2O [RHEA:11040]
Step 7 of 9: histidinol-phosphate transaminase (EC 2.6.1.9). Genes: hisC (PSAB_15825, X4ZLB4), hisC (PSAB_13085, X4ZLH2), hisC (PSAB_09915, X4ZXI0), hisC (PSAB_09945, X4ZZ29)
  L-histidinol phosphate + 2-oxoglutarate = 3-(imidazol-4-yl)-2-oxopropyl phosphate + L-glutamate [RHEA:23744]
Step 8 of 9: histidinol-phosphatase (EC 3.1.3.15). Genes: PSAB_00705 (X4ZRI2), PSAB_19230 (X5A4M4)
  L-histidinol phosphate + H2O = L-histidinol + phosphate [RHEA:14465]
Step 9 of 9: histidinol dehydrogenase (EC 1.1.1.23). Genes: hisD (PSAB_00675, X4ZC29)
  L-histidinol + 2 NAD(+) + H2O = L-histidine + 2 NADH + 3 H(+) [RHEA:20641]

Not placed at a step:
Other members. Genes: hisZ (PSAB_00665, X4ZE41)
